Fatty acids biosynthesis in Xiamenia xianingshaonis zg-886

Genome GCF_017945865.1 (Actinomycetota); 9 of 15 orthologous groups present.

- AccA, Acetyl-CoA carboxylase alpha subunit (COG0825; EC 6.4.1.2): J7S26_RS05120 (WP_261428364.1, 863 aa)
- AccB, Biotin carboxyl carrier protein (COG0511): J7S26_RS01375 (WP_165060055.1, 628 aa)
- AccD, Acetyl-CoA carboxylase beta subunit (COG0777; EC 6.4.1.2): J7S26_RS05120 (WP_261428364.1, 863 aa)
- FabD, Malonyl CoA-acyl carrier protein transacylase (COG0331; EC 2.3.1.39): J7S26_RS05140 (WP_261428368.1, 321 aa)
- FabH, 3-oxoacyl-[acyl-carrier-protein] synthase III (COG0332; EC 2.3.1.41;EC 2.3.1.180): J7S26_RS00305 (WP_166339002.1, 388 aa)
- FabG, 3-oxoacyl-[acyl-carrier-protein] reductase (COG1028; EC 1.1.1.100): J7S26_RS03275 (WP_165061273.1, 266 aa), J7S26_RS05135 (WP_166340106.1, 253 aa), J7S26_RS06040 (WP_261428469.1, 251 aa)
- FabA, 3-hydroxymyristoyl/3-hydroxydecanoyl-[acyl carrier protein] dehydratase (COG0764; EC 4.2.1.59): J7S26_RS05125 (WP_165060223.1, 152 aa)
- FabB, 3-oxoacyl-[acyl-carrier-protein] synthase (COG0304; EC 2.3.1.41): J7S26_RS05130 (WP_166340104.1, 430 aa)
- AcpP, Acyl carrier protein (COG0236): J7S26_RS06750 (WP_166079645.1, 72 aa)
Not found in this genome: AccC (COG0439), FabI (COG0623), PaaJ (COG0183), FadB (COG1250), CaiD (COG1024), CaiA (COG1960)
